Galactose metabolism - Edaphobacter albus
KEGG pathway edg00052
Organism: Edaphobacter albus (Prokaryotes > Bacteria > Acidobacteriota > Edaphobacter)
Projected from a reference pathway through KEGG orthologs, so not all of it need apply to this organism.
Class: Metabolism > Carbohydrate metabolism

Galactose degradation, Leloir pathway, galactose => alpha-D-glucose-1P (module M00632, complete in this genome)
Step 1: D-Galactose <=> alpha-D-Galactose (R10619, EC 5.1.3.3). Catalysed by aldose 1-epimerase: H7846_16725.
Step 2: alpha-D-Galactose => alpha-D-Galactose 1-phosphate. ATP + alpha-D-Galactose <=> ADP + alpha-D-Galactose 1-phosphate (R01092, EC 2.7.1.6). Catalysed by galactokinase: galK (H7846_11625).
Step 3: alpha-D-Galactose 1-phosphate + UDP-glucose <=> UDP-alpha-D-galactose + D-Glucose 1-phosphate. UDP-glucose + alpha-D-Galactose 1-phosphate <=> D-Glucose 1-phosphate + UDP-alpha-D-galactose (R00955, EC 2.7.7.12). Catalysed by UDPglucose--hexose-1-phosphate uridylyltransferase: H7846_11620.
Step 4: UDP-alpha-D-galactose <=> UDP-glucose. UDP-glucose <=> UDP-alpha-D-galactose (R00291, EC 5.1.3.2). Catalysed by UDP-glucose 4-epimerase: galE (H7846_15110).

Further reactions
- D-Tagatose 6-phosphate <=> D-Tagatose 1,6-bisphosphate. D-Tagatose 6-phosphate + ATP <=> D-Tagatose 1,6-bisphosphate + ADP (R03236, EC 2.7.1.11). Catalysed by ATP-dependent phosphofructokinase / diphosphate-dependent phosphofructokinase: H7846_10970.
- D-Tagatose 1,6-bisphosphate <=> Glycerone phosphate + D-Glyceraldehyde 3-phosphate (R01069, EC 4.1.2.40). Catalysed by tagatose 1,6-diphosphate aldolase: H7846_14120; D-tagatose-1,6-bisphosphate aldolase subunit GatZ/KbaZ: H7846_00410.
- alpha-D-Glucose <=> alpha-D-Glucose 6-phosphate. ATP + alpha-D-Glucose <=> ADP + alpha-D-Glucose 6-phosphate (R01786, EC 2.7.1.2). Catalysed by glucokinase: glk (H7846_05570).
- Galactan => D-Galactose. Galactan + H2O <=> D-Galactose + Galactan (R01105, EC 3.2.1.23). Catalysed by beta-galactosidase: H7846_02045.
- alpha-D-Galactosyl-(1->3)-1D-myo-inositol <=> D-Galactose + myo-Inositol. alpha-D-Galactosyl-(1->3)-1D-myo-inositol + H2O <=> myo-Inositol + D-Galactose (R01194, EC 3.2.1.22). Catalysed by alpha-galactosidase: H7846_05585, H7846_13670.
- Raffinose => Sucrose. Raffinose + H2O <=> D-Galactose + Sucrose (R01103, EC 3.2.1.22). Catalysed by alpha-galactosidase: H7846_05585, H7846_13670.
- Sucrose => D-Glucose + D-Fructose. Sucrose + H2O <=> D-Fructose + D-Glucose (R00801, EC 3.2.1.20). Catalysed by alpha-glucosidase: H7846_11960, H7846_13675.
- Melibiose => D-Galactose + D-Glucose. Melibiose + H2O <=> D-Galactose + D-Glucose (R01101, EC 3.2.1.22). Catalysed by alpha-galactosidase: H7846_05585, H7846_13670.
- Stachyose => D-Galactose + Raffinose. Stachyose + H2O <=> Raffinose + D-Galactose (R03634, EC 3.2.1.22). Catalysed by alpha-galactosidase: H7846_05585, H7846_13670.
- D-Gal alpha 1->6D-Gal alpha 1->6D-Glucose => Melibiose + D-Galactose. D-Gal alpha 1->6D-Gal alpha 1->6D-Glucose + H2O <=> D-Galactose + Melibiose (R05549, EC 3.2.1.22). Catalysed by alpha-galactosidase: H7846_05585, H7846_13670.
- D-Glucose 1-phosphate <=> UDP-glucose. UTP + D-Glucose 1-phosphate <=> Diphosphate + UDP-glucose (R00289, EC 2.7.7.9). Catalysed by UTP--glucose-1-phosphate uridylyltransferase: galU (H7846_01135).
- D-Glucose 1-phosphate <=> alpha-D-Glucose 6-phosphate (R00959, EC 5.4.2.2). Catalysed by phosphoglucomutase: H7846_08665.
- 3-beta-D-Galactosyl-sn-glycerol <=> Glycerol + D-Galactose. 3-beta-D-Galactosyl-sn-glycerol + H2O <=> D-Galactose + Glycerol (R01104, EC 3.2.1.22). Catalysed by alpha-galactosidase: H7846_05585, H7846_13670.
- Epimelibiose <=> D-Mannose + D-Galactose. Epimelibiose + H2O <=> D-Mannose + D-Galactose (R01329, EC 3.2.1.22). Catalysed by alpha-galactosidase: H7846_05585, H7846_13670.
- Melibiitol <=> D-Sorbitol + D-Galactose. Melibiitol + H2O <=> D-Sorbitol + D-Galactose (R02926, EC 3.2.1.22). Catalysed by alpha-galactosidase: H7846_05585, H7846_13670.

Modules complete in this genome
- Galactose degradation, Leloir pathway, galactose => alpha-D-glucose-1P (M00632)
- UDP-Gal biosynthesis, Gal => UDP-Gal (M00554)
